Organism: Marchantia polymorpha
Source: MapMan bin assignment (PLAZA 5.0)

Catalytic subunit LCB1 (1):
Mapoly0025s0004

Catalytic subunit LCB2 (1):
Mapoly0006s0093

MapMan bin: Lipid metabolism > sphingolipid biosynthesis > serine C-palmitoyltransferase complex
Identifier: 5.4.1
Parent bin: Lipid metabolism > sphingolipid biosynthesis
Child terms with annotated genes: Lipid metabolism > sphingolipid biosynthesis > serine C-palmitoyltransferase complex > catalytic subunit LCB1 (1); Lipid metabolism > sphingolipid biosynthesis > serine C-palmitoyltransferase complex > catalytic subunit LCB2 (1)
